Organism: Petunia axillaris
Source: MapMan bin assignment (PLAZA 5.0)

Metal cation transporter (3):
Peaxi162Scf00981g00024, Peaxi162Scf00337g00715, Peaxi162Scf00021g00312

Metal cation transporter (2):
Peaxi162Scf00068g02521, Peaxi162Scf01650g00048

Iron cation transporter (13):
Peaxi162Scf00001g00065 Peaxi162Scf00001g00510 Peaxi162Scf00001g00530 Peaxi162Scf00823g00003 Peaxi162Scf00981g00024 Peaxi162Scf01290g00002 Peaxi162Scf01290g00012 Peaxi162Scf01290g00015 Peaxi162Scf01290g00016 Peaxi162Scf01290g00018 Peaxi162Scf01290g00121 Peaxi162Scf01290g00128 Peaxi162Scf01290g00221

MapMan bin: Solute transport > carrier-mediated transport > VIT family
Identifier: 24.2.12
Parent bin: Solute transport > carrier-mediated transport
Child terms with annotated genes: Solute transport > carrier-mediated transport > VIT family > metal cation transporter (VIT) (3); Solute transport > carrier-mediated transport > VIT family > metal cation transporter (MEB) (2); Solute transport > carrier-mediated transport > VIT family > iron cation transporter (VTL) (13)
